Glutamine biosynthesis in Dermatophilus congolensis NCTC13039

Genome GCF_900187045.1 (Actinomycetota); 5 of 6 orthologous groups present.

- GlnA, Glutamine synthetase (COG0174; EC 6.3.1.2): CKV89_RS08890 (WP_028326370.1, 474 aa), CKV89_RS08915 (WP_028326373.1, 445 aa)
  L-glutamate + NH4(+) + ATP = L-glutamine + ADP + phosphate + H(+)
- GltB1, Glutamate synthase domain 1 (COG0067; EC 1.4.1.13): CKV89_RS08760 (WP_028326344.1, 1510 aa)
  2 L-glutamate + NADP(+) = L-glutamine + 2-oxoglutarate + NADPH + H(+)
- GltB2, Glutamate synthase domain 2 (COG0069; EC 1.4.1.13): CKV89_RS08760 (WP_028326344.1, 1510 aa)
  2 L-glutamate + NADP(+) = L-glutamine + 2-oxoglutarate + NADPH + H(+)
- GltB3, Glutamate synthase domain 3 (COG0070; EC 1.4.1.13): CKV89_RS08760 (WP_028326344.1, 1510 aa)
  2 L-glutamate + NADP(+) = L-glutamine + 2-oxoglutarate + NADPH + H(+)
- GltD, NADPH-dependent glutamate synthase small chain (COG0493; EC 1.4.1.13): CKV89_RS08755 (WP_028326343.1, 485 aa)
  2 L-glutamate + NADP(+) = L-glutamine + 2-oxoglutarate + NADPH + H(+)
Not found in this genome: GdhA (COG0334)
